AGORA2 Corynebacterium variabile DSM 44702: Pyruvate metabolism
Organism: Corynebacterium variabile DSM 44702
18 reactions and 26 genes.

- Aminoacetaldehyde + H2O + NAD+ ⇌ Glycine + 2 H+ + NADH in the cytosol. aldehyde dehydrogenase (aminoacetaldehyde, nad[c]) (EC 1.2.1.3), encoded by CVAR_RS10195 or CVAR_RS01815 or CVAR_RS05030 or CVAR_RS00660.
- Acetyl-CoA + Carboxybiotin-carboxyl-carrier protein → Holocarboxylase (biotin covalent bound to Lys residue of apoC) + Malonyl-CoA in the cytosol. Acetyl-CoA:carbon-dioxide ligase (ADP-forming) (EC 6.4.1.2), encoded by (CVAR_RS13100 or CVAR_RS11505) and (CVAR_RS11505 or CVAR_RS13100).
- CO2 + NADH + Succinyl-CoA → 2-Oxoglutarate + CoA + NAD+ in the cytosol. 2-Oxogluterate synthase (EC 1.2.4.2, 1.8.1.4, 2.3.1.61), encoded by CVAR_RS09730 or CVAR_RS09730.
- D-Glyceraldehyde + H+ + NADH ⇌ Glycerol + NAD+ in the cytosol. alcohol dehydrogenase (glycerol) (EC 1.1.1.1), encoded by CVAR_RS04215 or CVAR_RS05270 or CVAR_RS05960 or CVAR_RS00860.
- 2 Ferricytochrome c + L-lactate → 2 Ferrocytochrome C + 2 H+ + Pyruvate in the cytosol. L-Lactate dehydrogenase, irreversible, encoded by CVAR_RS07700 or CVAR_RS02905 or CVAR_RS14875 or CVAR_RS05765.
- D-lactate + NAD+ ⇌ H+ + NADH + Pyruvate in the cytosol. D-Lactate Dehydrogenase (EC 1.1.1.28), encoded by CVAR_RS07330 or CVAR_RS07350 or CVAR_RS09975.
- H2O + Pyruvate + Ubiquinone-8 → Acetate + CO2 + Ubiquinol-8 in the cytosol. pyruvate oxidase (EC 1.2.2.2), encoded by CVAR_RS04395.
- Acetate + ATP ⇌ Acetyl phosphate + ADP in the cytosol. acetate kinase (EC 2.7.2.1), encoded by CVAR_RS02415.
- Acetyl phosphate + H2O → Acetate + H+ + phosphate in the cytosol. acylphosphatase (2) (EC 3.6.1.7), encoded by CVAR_RS09070.
- Acetyl-CoA + phosphate ⇌ Acetyl phosphate + CoA in the cytosol. phosphotransacetylase (EC 2.3.1.8), encoded by CVAR_RS02410.
- L-lactate + Ubiquinone-8 → Pyruvate + Ubiquinol-8 in the cytosol. L-Lactate dehydrogenase (ubiquinone) (EC 1.1.2.3), encoded by CVAR_RS07700 or CVAR_RS14875 or CVAR_RS02905 or CVAR_RS05765.
- L-lactate + Menaquinone 8 → Menaquinol 8 + Pyruvate in the cytosol. L-Lactate dehydrogenase (menaquinone) (EC 1.1.2.3), encoded by CVAR_RS07700 or CVAR_RS14875 or CVAR_RS05765 or CVAR_RS02905.
- H+ + Oxaloacetate + phosphate ⇌ CO2 + H2O + Phosphoenolpyruvate in the cytosol. phosphoenolpyruvate carboxylase, reversible (EC 4.1.1.31), encoded by CVAR_RS07805.
- glycerone + Phosphoenolpyruvate → Dihydroxyacetone phosphate + Pyruvate in the cytosol. Dihydroxyacetone phosphotransferase (EC 2.7.1.121), encoded by CVAR_RS10585.
- 2 Ferricytochrome c + D-lactate → 2 Ferrocytochrome C + 2 H+ + Pyruvate in the cytosol. D-Lactate dehydrogenase irreversible (EC 1.1.2.4, 1.1.2.5), encoded by CVAR_RS09975 or CVAR_RS07330 or CVAR_RS07350.
- H2O + (R)-S-lactoylglutathionate(1-) → Reduced glutathione + H+ + D-lactate in the cytosol. Hydroxyacylglutathione Hydrolase (EC 3.1.2.6), encoded by CVAR_RS08100.
- Reduced glutathione + methylglyoxal → (R)-S-lactoylglutathionate(1-) in the cytosol. Lactoylglutathione Lyase (EC 4.4.1.5), encoded by CVAR_RS01875.
- D-lactate + Ubiquinone-8 → Pyruvate + Ubiquinol-8 in the cytosol. D-lactate dehydrogenase (EC 1.1.2.4), encoded by CVAR_RS09975 or CVAR_RS07330 or CVAR_RS07350.

Genes: CVAR_RS10195, CVAR_RS01815, CVAR_RS05030, CVAR_RS00660, CVAR_RS13100, CVAR_RS11505, CVAR_RS02415, CVAR_RS09070, CVAR_RS09730, CVAR_RS04215, CVAR_RS05270, CVAR_RS05960, CVAR_RS00860, CVAR_RS10585, CVAR_RS09975, CVAR_RS07330, CVAR_RS07350, CVAR_RS08100, CVAR_RS01875, CVAR_RS07700, CVAR_RS02905, CVAR_RS14875, CVAR_RS05765, CVAR_RS04395, CVAR_RS07805, CVAR_RS02410